MapMan bin: DNA damage response > homologous recombination repair (HR) > Smc5-Smc6 complex > NSE2-SMC5-SMC6 subcomplex > SUMO-ligase component HYP2/NSE2
Species: Manihot esculenta
Database: MapMan bin assignment (MapMan store resource 540)
Identifier: 14.3.4.1.3
Parent bin: DNA damage response > homologous recombination repair (HR) > Smc5-Smc6 complex > NSE2-SMC5-SMC6 subcomplex

Genes assigned to this bin (1):
- LOC110610758 (E3 SUMO-protein ligase MMS21)
